Organism: Zea mays M162W
Source: MaizeGDB_E2P2_M162W E2P2 pathway table (computationally predicted pathway/genome database)

Reactions in order:
1. glycine + a [glycine-cleavage complex H protein] N6-[(R)-lipoyl]-L-lysine + H+ <=> a [glycine-cleavage complex H protein] N6-aminomethyldihydrolipoyl-L-lysine + CO2 (EC 1.4.4.2)
   enzyme: glycine dehydrogenase (aminomethyl-transferring), encoded by Zm00033ab275250, Zm00033ab279000, Zm00033ab430380
   follows step 3
2. a [glycine-cleavage complex H protein] N6-aminomethyldihydrolipoyl-L-lysine + a tetrahydrofolate <=> a [glycine-cleavage complex H protein] N6-dihydrolipoyl-L-lysine + a 5,10-methylenetetrahydrofolate + ammonium (EC 2.1.2.10)
   enzyme: aminomethyltransferase, encoded by Zm00033ab073550
3. a [glycine-cleavage complex H protein] N6-dihydrolipoyl-L-lysine + NAD+ <=> a [glycine-cleavage complex H protein] N6-[(R)-lipoyl]-L-lysine + NADH + H+ (EC 1.8.1.4)
   enzyme: dihydrolipoyl dehydrogenase, encoded by Zm00033ab137840, Zm00033ab299600, Zm00033ab360710, Zm00033ab361080, Zm00033ab365830

Genes (9): Zm00033ab275250, Zm00033ab279000, Zm00033ab430380, Zm00033ab073550, Zm00033ab137840, Zm00033ab299600, Zm00033ab360710, Zm00033ab361080, Zm00033ab365830

Pathway name: glycine cleavage

Identifier: GLYCLEAV-PWY
Synonyms: glycine cleavage system; glycine decarboxylase complex; gcv system; glycine cleavage complex
Pathway class: Glycine Degradation
Evidence in the reference record: experimental

Summary (from the reference record of this pathway):
General Background 2-oxo acid dehydrogenase complexes convert 2-oxo acids to the corresponding acyl-CoA derivatives and produce NADH and CO2 in an irreversible reaction. Five members of this family are known at present, including the pyruvate dehydrogenase complex (PDHC), the 2-oxoglutarate dehydrogenase complex (OGDHC), the branched-chain α-keto acid dehydrogenase complex (BCDHC), the glycine cleavage complex (GDHC - this pathway), and the acetoin dehydrogenase complex (ADHC). They all function at strategic points in (usually aerobic) catabolic pathways and are subject to stringent control [PMID 9655933]. With the exception of GDHC, the 2-oxo acid dehydrogenase complexes share a common structure. They consist of three main components, namely a 2-oxo acid dehydrogenase (E1), a dihydrolipoamide acyltransferase (E2), and dihydrolipoamide dehydrogenase (E3). In Gram-positive bacteria and mitochondria, the E1 component is a heterodimer composed of two subunits, while in Gram-negative bacteria it is made of a single type of subunit. In all cases described so far, many copies of each subunit assemble to form the full complex. For example, the Escherichia coli K-12 pyruvate dehydrogenase comprises 24, 24, and 12 units of the E1, E2, and E3 components, respectively. The core of the complex is made of either 24 (Gram-negative bacteria) or 60 (mitochondria) E2 units, which contain the lipoyl active site in the form of lipoyllysine, as well as binding sites for the other two subunits. E1, which contains a thiamine diphosphate cofactor, catalyzes the binding of the 2-oxo acid to the lipoyl group of E2, which then transfers an acyl group (the nature of the acyl group depends on the particular enzyme) to coenzyme A, forming an acyl-CoA. During this transfer, the lipoyl group is reduced to dihydrolipoyl. E3 then transfers the protons to NAD, forming NADH and restoring the dihydrolipoyllysine group back to lipoyllysine. Cryoelectron microscopy of PDHC from Geobacillus stearothermophilus [PMID 12411477] and ox kidney [PMID 11752427] has revealed that the E2 inner core is surrounded by an outer shell of E1 and E3 components, with the lipoyl domains confined to the annular space between them where they must make successive journeys between the three types of active sites (E1-E3), which are physically far apart [PMID 12795594]. About This Pathway In eukaryotes the mitochondrial glycine cleavage complex (glycine decarboxylase complex) is a loosely-associated multienzyme complex that catalyzes the oxidative cleavage of glycine to carbon dioxide, ammonia, and a methylene group, in a multistep reaction (in [PMID 15791207]). The methylene group, carried by 5,10-methylenetetrahydropteroyl mono-L-glutamate, enters cellular one-carbon metabolism. In mammals, it is the primary pathway for glycine catabolism [PMID 6402507]. The glycine cleavage complex is composed of four different proteins: the P-protein (EC 1.4.4.2, glycine dehydrogenase (aminomethyl-transferring)); the T-protein (EC 2.1.2.10, aminomethyltransferase); the L-protein (EC 1.8.1.4, dihydrolipoyl dehydrogenase); and the H-protein (lipoyl-carrier protein, a non-enzyme that contains a lipoyl group that interacts successively with the three other components of the complex during the enzymatic reactions. The L-protein (also known as the E3 component) also participates in the pyruvate decarboxylation to acetyl CoA, the 2-oxoglutarate decarboxylation to succinyl-CoA, and the 2-oxoisovalerate decarboxylation to isobutanoyl-CoA multienzyme systems. In plants, this complex is known as the glycine decarboxylase complex and functions in photorespiration. Its components from the mitochondria of Pisum sativum (pea) leaf have been extensively studied [PMID 3080433] and reviewed in [PMID 11286922]. In vertebrates, the components of the glycine cleavage complex from Gallus gallus (chicken) have been well studied [PMID 1993704, 1526969, 1993703]. The glycine cleavage complex is also present in bacteria as shown here for the Escherichia coli glycine cleavage system [PMID 11495998]. In addition, components of the glycine cleavage complex have been characterized in archaea including the T-protein from Pyrococcus horikoshii [PMID 15272174] and the L-protein from halophilic archaebacteria [PMID 6426463, 8655478] (although the role of the L-protein in glycine metabolism in halophiles is unclear [PMID 8655478]). In yeast, studies have been done on the regulation of genes encoding components of the glycine cleavage complex [PMID 12702322]. In humans, non-ketotic hyperglycinemia results from deficiency-causing mutations in the genes encoding P-protein, or T-protein. This autosomal recessively inherited disorder results in accumulation of large amounts of glycine in body fluids such as plasma and cerebrospinal fluid, causing severe neurological symptoms [PMID 16450403] and in [PMID 16051266]. Mutations in gene DLD that encodes L-protein can result in lipoamide dehydrogenase deficiency, a disease with multiple physiological symptoms and significant morbidity [PMID 9934985]. Crystal structures of the components of the glycine cleavage complex have been determined from plant, animal, and bacterial sources. References include: P-protein [PMID 15791207], T-protein [PMID 15272174, 16051266], L-protein [PMID 10806386], and H-protein [PMID 10806386]. The reactions of the glycine cleavage complex are reversible, and also provide a route for glycine biosynthesis (see MetaCyc pathway glycine biosynthesis II).
